AGORA2 Clostridium paraputrificum ERR1022469: Propanoate metabolism
Organism: Clostridium paraputrificum ERR1022469
5 reactions and 12 genes.

1. Methylmalonyl-CoA mutase, EC 5.4.99.2
   Succinyl-CoA ⇌ (R)-methylmalonyl-CoA(5-)  (cytosol)

2. methylmalonyl-CoA epimerase, EC 5.1.99.1
   (R)-methylmalonyl-CoA(5-) ⇌ (S)-methylmalonyl-CoA(5-)  (cytosol)

3. 2-Oxobutanoate formate lyase, EC 2.3.1.54
   2-Oxobutanoate + CoA → Formate + Propanoyl-CoA  (cytosol)
   Genes: ERR1022469.contigs.RAST.CDS.5815 or ERR1022469.contigs.RAST.CDS.3618 or ERR1022469.contigs.RAST.CDS.6643 or ERR1022469.contigs.RAST.CDS.5986 or ERR1022469.contigs.RAST.CDS.3633 or ERR1022469.contigs.RAST.CDS.3771 or ERR1022469.contigs.RAST.CDS.1054

4. Phosphate acetyltransferase, EC 2.3.1.8
   phosphate + Propanoyl-CoA → CoA + Propanoyl phosphate  (cytosol)
   Genes: ERR1022469.contigs.RAST.CDS.7356 or ERR1022469.contigs.RAST.CDS.5662

5. Propionate kinase, EC 2.7.2.1
   ADP + Propanoyl phosphate ⇌ ATP + Propionate  (cytosol)
   Genes: ERR1022469.contigs.RAST.CDS.7355 or ERR1022469.contigs.RAST.CDS.5661 or ERR1022469.contigs.RAST.CDS.820